Pathway: Arginine and proline metabolism - Arthrobacter polaris
KEGG pathway apoa00330
Organism: Arthrobacter polaris (Prokaryotes > Bacteria > Actinomycetota > Arthrobacter)
Projected from a reference pathway through KEGG orthologs, so not all of it need apply to this organism.
Only part of this genome's gene assignments is listed here.
Class: Metabolism > Amino acid metabolism

Proline biosynthesis, glutamate => proline (module M00015, complete in this genome):
Step 1: L-Glutamate => L-Glutamyl 5-phosphate. ATP + L-Glutamate <=> ADP + L-Glutamyl 5-phosphate (R00239, EC 2.7.2.11). Catalysed by glutamate 5-kinase: J0916_07950.
Step 2: L-Glutamyl 5-phosphate => L-Glutamate 5-semialdehyde. L-Glutamate 5-semialdehyde + Orthophosphate + NADP+ <=> L-Glutamyl 5-phosphate + NADPH + H+ (R03313, EC 1.2.1.41). Catalysed by glutamate-5-semialdehyde dehydrogenase: J0916_07945.
Step 3: L-Glutamate 5-semialdehyde <=> (S)-1-Pyrroline-5-carboxylate. L-Glutamate 5-semialdehyde <=> (S)-1-Pyrroline-5-carboxylate + H2O (R03314). Non-enzymatic.
Step 4: (S)-1-Pyrroline-5-carboxylate <=> L-Proline. L-Proline + NADP+ <=> (S)-1-Pyrroline-5-carboxylate + NADPH + H+ (R01251, EC 1.5.1.2). Catalysed by pyrroline-5-carboxylate reductase: proC (J0916_16000).

Proline degradation, proline => glutamate (module M00970, complete in this genome):
Step 1: L-Proline => (S)-1-Pyrroline-5-carboxylate. L-Proline + Quinone <=> (S)-1-Pyrroline-5-carboxylate + Hydroquinone (R01253, EC 1.5.5.2). Catalysed by RHH-type transcriptional regulator, proline utilization regulon repressor / proline dehydrogenase / delta 1-pyrroline-5-carboxylate dehydrogenase: J0916_12600.
Step 2: (S)-1-Pyrroline-5-carboxylate <=> L-Glutamate 5-semialdehyde. L-Glutamate 5-semialdehyde <=> (S)-1-Pyrroline-5-carboxylate + H2O (R03314). Non-enzymatic.
Step 3: L-Glutamate 5-semialdehyde => L-Glutamate. L-Glutamate 5-semialdehyde + NADP+ + H2O <=> L-Glutamate + NADPH + H+ (R13148, EC 1.2.1.88). Catalysed by RHH-type transcriptional regulator, proline utilization regulon repressor / proline dehydrogenase / delta 1-pyrroline-5-carboxylate dehydrogenase: J0916_12600.

Further reactions:
- N4-Acetylaminobutanal => 4-Acetamidobutanoate. N4-Acetylaminobutanal + NAD+ + H2O <=> 4-Acetamidobutanoate + NADH + H+ (R05050, EC 1.2.1.3). Catalysed by aldehyde dehydrogenase (NAD+): J0916_01090, J0916_07875, J0916_16665.
- gamma-Glutamyl-gamma-aminobutyraldehyde => 4-(L-gamma-Glutamylamino)butanoate. gamma-Glutamyl-gamma-aminobutyraldehyde + NAD+ + H2O <=> 4-(L-gamma-Glutamylamino)butanoate + NADH + H+ (R07417, EC 1.2.1.99). Catalysed by 4-(gamma-glutamylamino)butanal dehydrogenase: J0916_00245.
- gamma-Glutamyl-gamma-aminobutyraldehyde => 4-(L-gamma-Glutamylamino)butanoate. gamma-Glutamyl-gamma-aminobutyraldehyde + NADP+ + H2O <=> 4-(L-gamma-Glutamylamino)butanoate + NADPH + H+ (R07418, EC 1.2.1.99). Catalysed by 4-(gamma-glutamylamino)butanal dehydrogenase: J0916_00245.
- (S)-1-Pyrroline-5-carboxylate <=> L-Proline. L-Proline + NAD+ <=> (S)-1-Pyrroline-5-carboxylate + NADH + H+ (R01248, EC 1.5.1.2). Catalysed by pyrroline-5-carboxylate reductase: proC.
- Putrescine => 4-Aminobutyraldehyde. Putrescine + Oxygen + H2O <=> 4-Aminobutyraldehyde + Ammonia + Hydrogen peroxide (R01151, EC 1.4.3.10). Catalysed by putrescine oxidase: J0916_08260, J0916_14365.
- 4-Aminobutyraldehyde => 4-Aminobutanoate. 4-Aminobutyraldehyde + NADP+ + H2O <=> 4-Aminobutanoate + NADPH + H+ (R01986, EC 1.2.1.3). Catalysed by aldehyde dehydrogenase (NAD+): J0916_01090, J0916_07875, J0916_16665.
- 4-Aminobutyraldehyde => 4-Aminobutanoate. 4-Aminobutyraldehyde + NAD+ + H2O <=> 4-Aminobutanoate + NADH + H+ (R02549, EC 1.2.1.3). Catalysed by aldehyde dehydrogenase (NAD+): J0916_01090, J0916_07875, J0916_16665.
- L-Glutamate 5-semialdehyde => L-Glutamate. L-Glutamate 5-semialdehyde + NAD+ + H2O <=> L-Glutamate + NADH + H+ (R00245, EC 1.2.1.88). Catalysed by RHH-type transcriptional regulator, proline utilization regulon repressor / proline dehydrogenase / delta 1-pyrroline-5-carboxylate dehydrogenase: J0916_12600.
- (S)-1-Pyrroline-5-carboxylate => L-Glutamate. (S)-1-Pyrroline-5-carboxylate + NAD+ + 2 H2O <=> L-Glutamate + NADH + H+ (R00707, EC 1.2.1.88). Catalysed by RHH-type transcriptional regulator, proline utilization regulon repressor / proline dehydrogenase / delta 1-pyrroline-5-carboxylate dehydrogenase: J0916_12600.
- L-1-Pyrroline-3-hydroxy-5-carboxylate => Hydroxyproline. Hydroxyproline + NAD+ <=> L-1-Pyrroline-3-hydroxy-5-carboxylate + NADH + H+ (R03291, EC 1.5.1.2). Catalysed by pyrroline-5-carboxylate reductase: proC.
- L-1-Pyrroline-3-hydroxy-5-carboxylate => Hydroxyproline. Hydroxyproline + NADP+ <=> L-1-Pyrroline-3-hydroxy-5-carboxylate + NADPH + H+ (R03293, EC 1.5.1.2). Catalysed by pyrroline-5-carboxylate reductase: proC.
- L-4-Hydroxyglutamate semialdehyde => L-erythro-4-Hydroxyglutamate. L-erythro-4-Hydroxyglutamate + NADH + H+ <=> L-4-Hydroxyglutamate semialdehyde + NAD+ + H2O (R05051, EC 1.2.1.88). Catalysed by RHH-type transcriptional regulator, proline utilization regulon repressor / proline dehydrogenase / delta 1-pyrroline-5-carboxylate dehydrogenase: J0916_12600.
- L-erythro-4-Hydroxyglutamate => (4R)-4-Hydroxy-2-oxoglutarate. L-erythro-4-Hydroxyglutamate + 2-Oxoglutarate <=> (4R)-4-Hydroxy-2-oxoglutarate + L-Glutamate (R05052, EC 2.6.1.1). Catalysed by aspartate aminotransferase: J0916_12340.
- L-1-Pyrroline-3-hydroxy-5-carboxylate => L-erythro-4-Hydroxyglutamate. L-1-Pyrroline-3-hydroxy-5-carboxylate + NAD+ + 2 H2O <=> L-erythro-4-Hydroxyglutamate + NADH + H+ (R04444, EC 1.2.1.88). Catalysed by RHH-type transcriptional regulator, proline utilization regulon repressor / proline dehydrogenase / delta 1-pyrroline-5-carboxylate dehydrogenase: J0916_12600.
- L-1-Pyrroline-3-hydroxy-5-carboxylate => L-erythro-4-Hydroxyglutamate. L-1-Pyrroline-3-hydroxy-5-carboxylate + NADP+ + 2 H2O <=> L-erythro-4-Hydroxyglutamate + NADPH + H+ (R04445, EC 1.2.1.88). Catalysed by RHH-type transcriptional regulator, proline utilization regulon repressor / proline dehydrogenase / delta 1-pyrroline-5-carboxylate dehydrogenase: J0916_12600.
- L-Proline <=> D-Proline (R01255, EC 5.1.1.4). Catalysed by proline racemase: J0916_14345.

Other genes on the map:
- speB (J0916_01545): agmatinase [K25365; EC 3.5.3.7, 3.5.3.10]

Modules complete in this genome:
- Proline biosynthesis, glutamate => proline (M00015)
- Proline degradation, proline => glutamate (M00970)
